A KEGG organism pathway
Organism: Paenibacillus thiaminolyticus (Prokaryotes > Bacteria > Bacilli > Paenibacillus)
Genes are placed on KEGG's reference pathway by orthology. The organism may not use every step.
Only part of this genome's gene assignments is listed here.

[Reaction sequence 1 (genes listed for only part of it)]
1) GTP => Formamidopyrimidine nucleoside triphosphate. GTP + H2O <=> Formamidopyrimidine nucleoside triphosphate (R00428, EC 3.5.4.16). Catalysed by GTP cyclohydrolase IA: folE (NDS46_02920).
2) Formamidopyrimidine nucleoside triphosphate => 2,5-Diaminopyrimidine nucleoside triphosphate. Formamidopyrimidine nucleoside triphosphate + H2O <=> 2,5-Diaminopyrimidine nucleoside triphosphate + Formate (R05046, EC 3.5.4.16). Catalysed by GTP cyclohydrolase IA: folE.
3) 2,5-Diaminopyrimidine nucleoside triphosphate <=> 2,5-Diamino-6-(5'-triphosphoryl-3',4'-trihydroxy-2'-oxopentyl)-amino-4-oxopyrimidine (R05048, EC 3.5.4.16). Catalysed by GTP cyclohydrolase IA: folE.
4) 2,5-Diamino-6-(5'-triphosphoryl-3',4'-trihydroxy-2'-oxopentyl)-amino-4-oxopyrimidine => 7,8-Dihydroneopterin 3'-triphosphate. 7,8-Dihydroneopterin 3'-triphosphate + H2O <=> 2,5-Diamino-6-(5'-triphosphoryl-3',4'-trihydroxy-2'-oxopentyl)-amino-4-oxopyrimidine (R04639, EC 3.5.4.16). Catalysed by GTP cyclohydrolase IA: folE.
5) 7,8-Dihydroneopterin 3'-triphosphate => Dihydroneopterin phosphate. Reaction R04638.
6) Dihydroneopterin phosphate => 7,8-Dihydroneopterin. Reaction R04621.
* Alternative to steps 5-6: 7,8-Dihydroneopterin 3'-triphosphate => 7,8-Dihydroneopterin. 7,8-Dihydroneopterin 3'-triphosphate + 3 H2O <=> 7,8-Dihydroneopterin + 3 Orthophosphate (R04620, EC 3.1.3.1). Catalysed by alkaline phosphatase: NDS46_10270, NDS46_16410.
7) 7,8-Dihydroneopterin => 6-(Hydroxymethyl)-7,8-dihydropterin. 7,8-Dihydroneopterin <=> Glycolaldehyde + 6-(Hydroxymethyl)-7,8-dihydropterin (R03504, EC 4.1.2.25). Catalysed by 7,8-dihydroneopterin aldolase/epimerase/oxygenase: folB (NDS46_00370).
8) 6-(Hydroxymethyl)-7,8-dihydropterin => 6-Hydroxymethyl-7,8-dihydropterin diphosphate. ATP + 6-(Hydroxymethyl)-7,8-dihydropterin <=> AMP + 6-Hydroxymethyl-7,8-dihydropterin diphosphate (R03503, EC 2.7.6.3). Catalysed by 2-amino-4-hydroxy-6-hydroxymethyldihydropteridine diphosphokinase: folK (NDS46_00375).
9) From the product of step 7: 6-(Hydroxymethyl)-7,8-dihydropterin => Dihydropteroate. 6-(Hydroxymethyl)-7,8-dihydropterin + 4-Aminobenzoate <=> Dihydropteroate + H2O (R03066, EC 2.5.1.15). Catalysed by dihydropteroate synthase: folP (NDS46_00365).
10) From the product of step 8: 6-Hydroxymethyl-7,8-dihydropterin diphosphate => Dihydropteroate. 6-Hydroxymethyl-7,8-dihydropterin diphosphate + 4-Aminobenzoate <=> Diphosphate + Dihydropteroate (R03067, EC 2.5.1.15). Catalysed by dihydropteroate synthase: folP.
11) Dihydropteroate => Dihydrofolate. ATP + Dihydropteroate + L-Glutamate <=> ADP + Orthophosphate + Dihydrofolate (R02237, EC 6.3.2.12, 6.3.2.17). Catalysed by dihydrofolate synthase / folylpolyglutamate synthase: NDS46_07545.
12) Dihydrofolate <=> Tetrahydrofolate. Tetrahydrofolate + NAD+ <=> Dihydrofolate + NADH + H+ (R00936, EC 1.5.1.3). Catalysed by dihydrofolate reductase: NDS46_16985. Alternatively: Tetrahydrofolate + NADP+ <=> Dihydrofolate + NADPH + H+ (R00939, EC 1.5.1.3). Catalysed by dihydrofolate reductase: NDS46_16985.

[Reaction sequence 2]
1) GTP => Formamidopyrimidine nucleoside triphosphate. Reaction R00428 (folE), as in step 1 of reaction sequence 1.
2) Formamidopyrimidine nucleoside triphosphate => 2,5-Diaminopyrimidine nucleoside triphosphate. Reaction R05046 (folE), as in step 2 of reaction sequence 1.
3) 2,5-Diaminopyrimidine nucleoside triphosphate => 2,5-Diamino-6-(5'-triphosphoryl-3',4'-trihydroxy-2'-oxopentyl)-amino-4-oxopyrimidine. Reaction R05048 (folE), as in step 3 of reaction sequence 1.
4) 2,5-Diamino-6-(5'-triphosphoryl-3',4'-trihydroxy-2'-oxopentyl)-amino-4-oxopyrimidine => 7,8-Dihydroneopterin 3'-triphosphate. Reaction R04639 (folE), as in step 4 of reaction sequence 1.
5) 7,8-Dihydroneopterin 3'-triphosphate => 6-Carboxy-5,6,7,8-tetrahydropterin. 7,8-Dihydroneopterin 3'-triphosphate + H2O <=> 6-Carboxy-5,6,7,8-tetrahydropterin + Acetaldehyde + Triphosphate (R09959, EC 4.1.2.50). Catalysed by 6-pyruvoyltetrahydropterin/6-carboxytetrahydropterin synthase: queD (NDS46_00245).
6) 6-Carboxy-5,6,7,8-tetrahydropterin => 7-Carboxy-7-carbaguanine. 6-Carboxy-5,6,7,8-tetrahydropterin <=> 7-Carboxy-7-carbaguanine + Ammonia (R10002, EC 4.3.99.3). Catalysed by 7-carboxy-7-deazaguanine synthase: queE (NDS46_00250).
7) 7-Carboxy-7-carbaguanine => 7-Cyano-7-carbaguanine. 2 ATP + Ammonia + 7-Carboxy-7-carbaguanine <=> 2 AMP + 2 Diphosphate + 7-Cyano-7-carbaguanine (R09978, EC 6.3.4.20). Catalysed by 7-cyano-7-deazaguanine synthase: queC (NDS46_00240).
8) 7-Cyano-7-carbaguanine => 7-Aminomethyl-7-carbaguanine. 7-Aminomethyl-7-carbaguanine + 2 NADP+ <=> 7-Cyano-7-carbaguanine + 2 NADPH + 2 H+ (R07605, EC 1.7.1.13). Catalysed by 7-cyano-7-deazaguanine reductase: queF (NDS46_00255).

[Reaction sequence 3]
1) GTP => (8S)-3',8-Cyclo-7,8-dihydroguanosine 5'-triphosphate. GTP + S-Adenosyl-L-methionine + Reduced acceptor <=> (8S)-3',8-Cyclo-7,8-dihydroguanosine 5'-triphosphate + 5'-Deoxyadenosine + L-Methionine + Acceptor (R09394, EC 4.1.99.22). Catalysed by GTP 3',8-cyclase: moaA (NDS46_16670).
2) (8S)-3',8-Cyclo-7,8-dihydroguanosine 5'-triphosphate => Precursor Z. (8S)-3',8-Cyclo-7,8-dihydroguanosine 5'-triphosphate + H2O <=> Precursor Z + Diphosphate (R11372, EC 4.6.1.17). Catalysed by cyclic pyranopterin monophosphate synthase: moaC (NDS46_16680).
3) Precursor Z => Molybdopterin. Precursor Z + 2 Thiocarboxy-[sulfur-carrier protein] <=> Molybdopterin + 2 Sulfur-carrier protein (R09395, EC 2.8.1.12). Catalysed by molybdopterin synthase catalytic subunit: NDS46_16675.
4) Molybdopterin => Adenylated molybdopterin. ATP + Molybdopterin <=> Diphosphate + Adenylated molybdopterin (R09726, EC 2.7.7.75). Catalysed by molybdopterin adenylyltransferase: NDS46_24895.
5) Adenylated molybdopterin => Molybdoenzyme molybdenum cofactor. Adenylated molybdopterin + Molybdate <=> Molybdoenzyme molybdenum cofactor + AMP + H2O (R09735, EC 2.10.1.1). Catalysed by molybdopterin molybdotransferase: NDS46_16725.

[Further reactions]
* GTP => 2,5-Diamino-6-(5-phospho-D-ribosylamino)pyrimidin-4(3H)-one. GTP + 4 H2O <=> Formate + 2,5-Diamino-6-(5-phospho-D-ribosylamino)pyrimidin-4(3H)-one + 2 Orthophosphate (R00425, EC 3.5.4.25). Catalysed by 3,4-dihydroxy 2-butanone 4-phosphate synthase / GTP cyclohydrolase II: NDS46_18095.
* 7,8-Dihydroneopterin 3'-triphosphate => 6-Pyruvoyltetrahydropterin. 7,8-Dihydroneopterin 3'-triphosphate <=> 6-Pyruvoyltetrahydropterin + Triphosphate (R04286, EC 4.2.3.12). Catalysed by 6-pyruvoyltetrahydropterin/6-carboxytetrahydropterin synthase: queD.
* 7,8-Dihydroneopterin => 7,8-Dihydroxanthopterin. 7,8-Dihydroneopterin + Oxygen <=> 7,8-Dihydroxanthopterin + Formate + Glycolaldehyde (R11037, EC 1.13.11.81). Catalysed by 7,8-dihydroneopterin aldolase/epimerase/oxygenase: folB.
* 7,8-Dihydroneopterin <=> 7,8-Dihydromonapterin (R11073, EC 5.1.99.8). Catalysed by 7,8-dihydroneopterin aldolase/epimerase/oxygenase: folB.
* Dihydrofolate <=> Folate. Dihydrofolate + NAD+ <=> Folate + NADH + H+ (R02235, EC 1.5.1.3). Catalysed by dihydrofolate reductase: NDS46_16985.
* Folate => Tetrahydrofolate. Tetrahydrofolate + 2 NAD+ <=> Folate + 2 NADH + 2 H+ (R00937, EC 1.5.1.3). Catalysed by dihydrofolate reductase: NDS46_16985.
* Tetrahydrofolate <=> THF-L-glutamate. ATP + Tetrahydrofolate + L-Glutamate <=> ADP + Orthophosphate + THF-L-glutamate (R00942, EC 6.3.2.17). Catalysed by dihydrofolate synthase / folylpolyglutamate synthase: NDS46_07545.
* Folate => Tetrahydrofolate. Tetrahydrofolate + 2 NADP+ <=> Folate + 2 NADPH + 2 H+ (R00940, EC 1.5.1.3). Catalysed by dihydrofolate reductase: NDS46_16985.
* Dihydrofolate <=> Folate. Dihydrofolate + NADP+ <=> Folate + NADPH + H+ (R02236, EC 1.5.1.3). Catalysed by dihydrofolate reductase: NDS46_16985.
* 7,8-Dihydrobiopterin => Tetrahydrobiopterin. Tetrahydrobiopterin + NADP+ <=> 7,8-Dihydrobiopterin + NADPH + H+ (R11765, EC 1.5.1.3). Catalysed by dihydrofolate reductase: NDS46_16985.
* 4-Amino-4-deoxychorismate => 4-Aminobenzoate. 4-Amino-4-deoxychorismate <=> 4-Aminobenzoate + Pyruvate (R05553, EC 4.1.3.38). Catalysed by 4-amino-4-deoxychorismate lyase: NDS46_00360.
* Chorismate => 4-Amino-4-deoxychorismate. Chorismate + 2 L-Glutamine + H2O <=> 4-Amino-4-deoxychorismate + 2 L-Glutamate + Ammonia (R12939, EC 2.6.1.123). Catalysed by 4-amino-4-deoxychorismate synthase (2-amino-4-deoxychorismate-forming) component II: NDS46_00355; 4-amino-4-deoxychorismate synthase (2-amino-4-deoxychorismate-forming) component I: NDS46_00350.
* THF-polyglutamate <=> THF-polyglutamate. ATP + THF-polyglutamate(n) + L-Glutamate <=> ADP + Orthophosphate + THF-polyglutamate(n+1) (R04241, EC 6.3.2.17). Catalysed by dihydrofolate synthase / folylpolyglutamate synthase: NDS46_07545.

The pathway described above: Folate biosynthesis - Paenibacillus thiaminolyticus
KEGG pathway pthi00790
Class: Metabolism > Metabolism of cofactors and vitamins

[Modules complete in this genome]
* Tetrahydrofolate biosynthesis, GTP => THF (M00126)
* Molybdenum cofactor biosynthesis, GTP => molybdenum cofactor (M00880)
* PreQ1 biosynthesis, GTP => 7-Aminomethyl-7-deazaguanine (M00988)
